2742601.4 (emmamglass/ProbioticsAndWomensHealth): Chlorocyclohexane and chlorobenzene degradation
Organism: Limosilactobacillus portuensis
8 reactions and 5 genes.
The model file names no subsystems; reactions are grouped by the subsystem or pathway that their identifiers have in BiGG, VMH, KEGG or MetaCyc, so a group may be only a fragment of its pathway.
The model names genes by KEGG entries, such as lgl:AO203_08880. These are probably homologs, not this organism's own genes.

reaction | equation | compartment | EC | gene rule | PMID
rxn38509_c: 4-carboxymethylenebut-2-en-4-olide lactonohydrolase | trans-4-Carboxymethylenebut-2-en-4-olide + H2O <-> Maleylacetate + H+ | cytosol | 3.1.1.45 | lgl:AO203_08880 or put:PT7_0456 | -
rxn38059_c: 4-Carboxymethylenebut-2-en-4-olide lactonohydrolase | 4-Carboxymethylenebut-2-en-4-olide + H2O <-> H+ + Maleylacetate | cytosol | 3.1.1.45 | lgl:AO203_08880 or put:PT7_0456 | -
rxn04650_c: 4-carboxymethylenebut-2-en-4-olide lactonohydrolase | 2,5-Dichloro-carboxymethylenebut-2-en-4-olide + H2O -> 2,5-Dichloro-4-oxohex-2-enedioate + H+ | cytosol | 3.1.1.45 | lgl:AO203_08880 or put:PT7_0456 | -
rxn15998_c: 2,3,5-trichlorodienelactone lactonohydrolase | 2,3,5-Trichlorodienelactone + H2O -> 2,3,5-Trichloromaleylacetate + H+ | cytosol | 3.1.1.45 | lgl:AO203_08880 or put:PT7_0456 | -
rxn03691_c: rxn03691 | 3-Chloro-cis,cis-muconate + H+ <-> Cl- + Protoanemonin + CO2 | cytosol | 5.5.1.1 | bfd:NCTC4823_00647 | -
rxn03599_c: Chloroacetic acid halidohydrolase | Chloroacetic acid + H2O <-> H+ + Cl- + Glycolate | cytosol | 3.8.1.2, 3.8.1.3 | lmal:LM596_07050 | -
rxn03800_c: Protoanemonin lactonohydrolase | Protoanemonin + H2O <-> cis-Acetylacrylate + H+ | cytosol | 3.1.1.45 | lgl:AO203_08880 or put:PT7_0456 | -
rxn03706_c: rxn03706 | 4-Chlorocatechol + O2 -> 5-Chloro-2-hydroxymuconic semialdehyde + H+ | cytosol | 1.13.11.2 | skl:C7J89_03680 | -